Tricarboxylic acid cycle in Moraxella pluranimalium

Class: Carbohydrate metabolism. Proteins placed by automatic annotation (unreviewed entries).

Sub-pathway: fumarate from succinate (eukaryal route)
Step 1 of 1: succinate dehydrogenase (EC 1.3.5.1). Genes: B0680_03670 (A0A1T0CRA6)
  a quinone + succinate = fumarate + a quinol [RHEA:40523]

Sub-pathway: oxaloacetate from (S)-malate (quinone route)
Step 1 of 1: malate dehydrogenase (quinone) (EC 1.1.5.4). Genes: mqo (B0680_01565, A0A1T0CT92)
  (S)-malate + a quinone = a quinol + oxaloacetate [RHEA:46012]

Sub-pathway: isocitrate from oxaloacetate
Step 1 of 2: citrate synthase (unknown stereospecificity) (EC 2.3.3.16); citrate (Si)-synthase (EC 2.3.3.1). Genes: B0680_03655 (A0A1T0CRB1)
  oxaloacetate + acetyl-CoA + H2O = citrate + CoA + H(+) [RHEA:16845]
Step 1 of 2: citrate synthase (unknown stereospecificity) (EC 2.3.3.16); citrate (Si)-synthase (EC 2.3.3.1); 2-methylcitrate synthase (EC 2.3.3.5). Genes: B0680_04775 (A0A1T0CPZ8)
  oxaloacetate + acetyl-CoA + H2O = citrate + CoA + H(+) [RHEA:16845]
  propanoyl-CoA + oxaloacetate + H2O = (2S,3S)-2-methylcitrate + CoA + H(+) [RHEA:23780]
Step 2 of 2: aconitate hydratase (EC 4.2.1.3); 2-methylisocitrate dehydratase (EC 4.2.1.99). Genes: B0680_01230 (A0A1T0CT02)
  citrate = D-threo-isocitrate [RHEA:10336]
  (2S,3R)-3-hydroxybutane-1,2,3-tricarboxylate = 2-methyl-cis-aconitate + H2O [RHEA:17941]

Not placed at a step:
Other members. Genes: B0680_03665 (A0A1T0CRE5)
